EMBL GEMs Desulfuribacillus alkaliarsenatis AHT28: Histidine metabolism
Organism: Desulfuribacillus alkaliarsenatis AHT28
8 reactions and 9 genes.
The model file names no subsystems; reactions are grouped by the subsystem or pathway that their identifiers have in BiGG, VMH, KEGG or MetaCyc, so a group may be only a fragment of its pathway.

reaction | equation | compartment | EC | gene rule | PMID
Histidinol-phosphatase | H2O + L-Histidinol phosphate -> L-Histidinol + Phosphate | cytosol | 3.1.3.15 | WP_069642845.1 | -
Histidinol dehydrogenase | H2O + L-Histidinol + 2 NAD+ -> 3 H+ + L-Histidine + 2 NADH | cytosol | 1.1.1.23 | WP_069642516.1 | -
N-Formyl-L-glutamate amidohydrolase | H2O + N-Formyl-L-glutamate -> Formate + L-Glutamate + 2 H+ | cytosol | 3.5.1.68 | WP_084019419.1 | -
1-(5-phosphoribosyl)-5-[(5-phosphoribosylamino)methylideneamino)imidazole-4-carboxamide isomerase | 1-(5-Phosphoribosyl)-5-[(5-phosphoribosylamino)methylideneamino]imidazole-4-carboxamide <-> 5-[(5-phospho-1-deoxyribulos-1-ylamino)methylideneamino]-1-(5-phosphoribosyl)imidazole-4-carboxamide | cytosol | 5.3.1.16 | WP_069642473.1 | -
Imidazole-glycerol-3-phosphate synthase | L-Glutamine + 5-[(5-phospho-1-deoxyribulos-1-ylamino)methylideneamino]-1-(5-phosphoribosyl)imidazole-4-carboxamide -> 5-Amino-1-(5-Phospho-D-ribosyl)imidazole-4-carboxamide + D-erythro-1-(Imidazol-4-yl)glycerol 3-phosphate + L-Glutamate + H+ | cytosol | 4.1.3.- | WP_069642472.1 and WP_069642474.1 | -
Phosphoribosylpyrophosphate synthetase | ATP + Alpha-D-Ribose 5-phosphate <-> AMP + H+ + 5-Phospho-alpha-D-ribose 1-diphosphate | cytosol | 2.7.6.1 | WP_069644320.1 | -
ATP phosphoribosyltransferase | ATP + 5-Phospho-alpha-D-ribose 1-diphosphate -> Diphosphate + 1-(5-Phosphoribosyl)-ATP | cytosol | 2.4.2.17 | WP_069642470.1 | -
Phosphoribosyl-ATP pyrophosphatase | H2O + 1-(5-Phosphoribosyl)-ATP -> H+ + Diphosphate + 1-(5-Phosphoribosyl)-AMP | cytosol | 3.6.1.31 | WP_084019207.1 | -